Pyruvate metabolism - Ilumatobacter coccineus
KEGG pathway aym00620
Organism: Ilumatobacter coccineus (Prokaryotes > Bacteria > Actinomycetota > Ilumatobacter)
The steps and any description are KEGG's general ones. This genome's genes are matched to them by orthology.
Only part of this genome's gene assignments is listed here.
Class: Metabolism > Carbohydrate metabolism

## CAM (Crassulacean acid metabolism), dark (module M00168, complete in this genome)
1. Phosphoenolpyruvate + CO2 => Oxaloacetate. Orthophosphate + Oxaloacetate <=> H2O + Phosphoenolpyruvate + CO2 (R00345, EC 4.1.1.31). Catalysed by phosphoenolpyruvate carboxylase: ppc (YM304_18890).
2. Oxaloacetate <=> (S)-Malate. (S)-Malate + NAD+ <=> Oxaloacetate + NADH + H+ (R00342, EC 1.1.1.37). Catalysed by malate dehydrogenase: mdh (YM304_07280).

## Further reactions
[Dihydrolipoyllysine-residue acetyltransferase] S-acetyldihydrolipoyllysine <=> Acetyl-CoA + Enzyme N6-(dihydrolipoyl)lysine. Acetyl-CoA + Enzyme N6-(dihydrolipoyl)lysine <=> CoA + [Dihydrolipoyllysine-residue acetyltransferase] S-acetyldihydrolipoyllysine (R02569, EC 2.3.1.12). Catalysed by pyruvate dehydrogenase E2 component (dihydrolipoyllysine-residue acetyltransferase): acoC (YM304_08490).
Enzyme N6-(dihydrolipoyl)lysine <=> Enzyme N6-(lipoyl)lysine. Enzyme N6-(dihydrolipoyl)lysine + NAD+ <=> Enzyme N6-(lipoyl)lysine + NADH + H+ (R07618, EC 1.8.1.4). Catalysed by dihydrolipoyl dehydrogenase: lpd (YM304_29660).
Pyruvate <=> Phosphoenolpyruvate. ATP + Pyruvate + Orthophosphate <=> AMP + Phosphoenolpyruvate + Diphosphate (R00206, EC 2.7.9.1). Catalysed by pyruvate, orthophosphate dikinase: ppdK (YM304_22750).
Phosphoenolpyruvate => Pyruvate. ATP + Pyruvate <=> ADP + Phosphoenolpyruvate (R00200, EC 2.7.1.40). Catalysed by pyruvate kinase: pyk (YM304_20190), pyk (YM304_30560).
Acetyl-CoA => Acetoacetyl-CoA. 2 Acetyl-CoA <=> CoA + Acetoacetyl-CoA (R00238, EC 2.3.1.9). Catalysed by acetyl-CoA C-acetyltransferase: YM304_01800, YM304_10530, YM304_12210, YM304_13480, YM304_15410, YM304_32270, YM304_37130.
Acetyl-CoA => Malonyl-CoA. ATP + Acetyl-CoA + HCO3- <=> ADP + Orthophosphate + Malonyl-CoA (R00742, EC 6.4.1.2). Catalysed by acetyl-CoA/propionyl-CoA/long-chain acyl-CoA carboxylase, biotin carboxylase, biotin carboxyl carrier protein: accA (YM304_28760).
Acetyl-CoA => alpha-Isopropylmalate. alpha-Isopropylmalate + CoA <=> Acetyl-CoA + 3-Methyl-2-oxobutanoic acid + H2O (R01213, EC 2.3.3.13). Catalysed by 2-isopropylmalate synthase: leuA (YM304_12750), leuA (YM304_13020).
(R)-Lactate <=> Pyruvate. (R)-Lactate + NAD+ <=> Pyruvate + NADH + H+ (R00704, EC 1.1.1.28). Catalysed by D-lactate dehydrogenase: ldhA (YM304_32000).
Phosphoenolpyruvate => Pyruvate. Nucleoside triphosphate + Pyruvate <=> NDP + Phosphoenolpyruvate (R02320, EC 2.7.1.40). Catalysed by pyruvate kinase: pyk.
Oxaloacetate <=> Phosphoenolpyruvate. GTP + Oxaloacetate <=> GDP + Phosphoenolpyruvate + CO2 (R00431, EC 4.1.1.32). Catalysed by phosphoenolpyruvate carboxykinase (GTP): pckG (YM304_18480).
Oxaloacetate <=> Phosphoenolpyruvate. ITP + Oxaloacetate <=> IDP + Phosphoenolpyruvate + CO2 (R00726, EC 4.1.1.32). Catalysed by phosphoenolpyruvate carboxykinase (GTP): pckG.
(S)-Malate <=> Fumarate. (S)-Malate <=> Fumarate + H2O (R01082, EC 4.2.1.2). Catalysed by fumarate hydratase, class II: fumC (YM304_06050).

## Modules complete in this genome
CAM (Crassulacean acid metabolism), dark (M00168)
